L-methionine biosynthesis via salvage pathway in Phaeovibrio sulfidiphilus

Class: Amino-acid biosynthesis. Proteins placed by automatic annotation (unreviewed entries).

Sub-pathway: S-methyl-5-thio-alpha-D-ribose 1-phosphate from S-methyl-5'-thioadenosine (phosphorylase route)
Step 1 of 1: S-methyl-5'-thioadenosine phosphorylase (EC 2.4.2.28). Genes: mtnP (IHV25_02905, A0A8J7CP43)
  S-methyl-5'-thioadenosine + phosphate = 5-(methylsulfanyl)-alpha-D-ribose 1-phosphate + adenine [RHEA:11852]

Sub-pathway: L-methionine from S-methyl-5-thio-alpha-D-ribose 1-phosphate
Step 1 of 6: S-methyl-5-thioribose-1-phosphate isomerase (EC 5.3.1.23). Genes: mtnA (IHV25_02900, A0A8J7CVR2)
  5-(methylsulfanyl)-alpha-D-ribose 1-phosphate = 5-(methylsulfanyl)-D-ribulose 1-phosphate [RHEA:19989]
  5-deoxy-alpha-D-ribose 1-phosphate = 5-deoxy-D-ribulose 1-phosphate [RHEA:61296]
